N(7)-methylguanine-tRNA biosynthesis in Microthyrium microscopicum

Class: tRNA modification. Proteins placed by automatic annotation (unreviewed entries).

Member: tRNA (guanine(46)-N(7))-methyltransferase (EC 2.1.1.33). Genes: TRM8 (BT63DRAFT_433525, A0A6A6U9S5)
  guanosine(46) in tRNA + S-adenosyl-L-methionine = N(7)-methylguanosine(46) in tRNA + S-adenosyl-L-homocysteine [RHEA:42708]
Other members. Genes: BT63DRAFT_450069 (A0A6A6URY7)
